# Lysine biosynthesis - Desulfitobacterium metallireducens
KEGG pathway dmt00300
Organism: Desulfitobacterium metallireducens (Prokaryotes > Bacteria > Clostridia > Desulfitobacterium)
Projected from a reference pathway through KEGG orthologs, so not all of it need apply to this organism.
Class: Metabolism > Amino acid metabolism

## Lysine biosynthesis, DAP aminotransferase pathway, aspartate => lysine (module M00527, complete in this genome)
Step 1: L-Aspartate => 4-Phospho-L-aspartate. ATP + L-Aspartate <=> ADP + 4-Phospho-L-aspartate (R00480, EC 2.7.2.4). Catalysed by aspartate kinase: DESME_08455, DESME_11185.
Step 2: 4-Phospho-L-aspartate => L-Aspartate 4-semialdehyde. L-Aspartate 4-semialdehyde + Orthophosphate + NADP+ <=> 4-Phospho-L-aspartate + NADPH + H+ (R02291, EC 1.2.1.11). Catalysed by aspartate-semialdehyde dehydrogenase: DESME_11190.
Step 3: L-Aspartate 4-semialdehyde => (2S,4S)-4-Hydroxy-2,3,4,5-tetrahydrodipicolinate. L-Aspartate 4-semialdehyde + Pyruvate <=> (2S,4S)-4-Hydroxy-2,3,4,5-tetrahydrodipicolinate + H2O (R10147, EC 4.3.3.7). Catalysed by 4-hydroxy-tetrahydrodipicolinate synthase: DESME_11180.
Step 4: (2S,4S)-4-Hydroxy-2,3,4,5-tetrahydrodipicolinate => 2,3,4,5-Tetrahydrodipicolinate. 2,3,4,5-Tetrahydrodipicolinate + NAD+ + H2O <=> (2S,4S)-4-Hydroxy-2,3,4,5-tetrahydrodipicolinate + NADH + H+ (R04198, EC 1.17.1.8). Catalysed by 4-hydroxy-tetrahydrodipicolinate reductase: DESME_11205. Alternatively: 2,3,4,5-Tetrahydrodipicolinate + NADP+ + H2O <=> (2S,4S)-4-Hydroxy-2,3,4,5-tetrahydrodipicolinate + NADPH + H+ (R04199, EC 1.17.1.8). Catalysed by 4-hydroxy-tetrahydrodipicolinate reductase: DESME_11205.
Step 5: 2,3,4,5-Tetrahydrodipicolinate <=> LL-2,6-Diaminoheptanedioate. LL-2,6-Diaminoheptanedioate + 2-Oxoglutarate <=> 2,3,4,5-Tetrahydrodipicolinate + L-Glutamate + H2O (R07613, EC 2.6.1.83). Catalysed by LL-diaminopimelate aminotransferase: DESME_06000, DESME_14820.
Step 6: LL-2,6-Diaminoheptanedioate <=> meso-2,6-Diaminoheptanedioate (R02735, EC 5.1.1.7). Catalysed by diaminopimelate epimerase: DESME_12035.
Step 7: meso-2,6-Diaminoheptanedioate => L-Lysine. meso-2,6-Diaminoheptanedioate <=> L-Lysine + CO2 (R00451, EC 4.1.1.20). Catalysed by diaminopimelate decarboxylase: DESME_15655.

## Lysine biosynthesis, succinyl-DAP pathway, aspartate => lysine (module M00016, partly present)
Step 1: L-Aspartate => 4-Phospho-L-aspartate. Reaction R00480 (DESME_08455, DESME_11185), as in step 1 of module M00527.
Step 2: 4-Phospho-L-aspartate => L-Aspartate 4-semialdehyde. Reaction R02291 (DESME_11190), as in step 2 of module M00527.
Step 3: L-Aspartate 4-semialdehyde => (2S,4S)-4-Hydroxy-2,3,4,5-tetrahydrodipicolinate. Reaction R10147 (DESME_11180), as in step 3 of module M00527.
Step 4: (2S,4S)-4-Hydroxy-2,3,4,5-tetrahydrodipicolinate => 2,3,4,5-Tetrahydrodipicolinate. Reaction R04198 (DESME_11205), as in step 4 of module M00527. Alternatively: Reaction R04199 (DESME_11205), as in step 4 of module M00527.
Step 5: 2,3,4,5-Tetrahydrodipicolinate => N-Succinyl-2-L-amino-6-oxoheptanedioate. Reaction R04365. No gene is listed for this step.
Step 6: N-Succinyl-2-L-amino-6-oxoheptanedioate <=> N-Succinyl-LL-2,6-diaminoheptanedioate. N-Succinyl-LL-2,6-diaminoheptanedioate + 2-Oxoglutarate <=> N-Succinyl-2-L-amino-6-oxoheptanedioate + L-Glutamate (R04475, EC 2.6.1.17). Catalysed by acetylornithine/N-succinyldiaminopimelate aminotransferase: DESME_01770.
Step 7: N-Succinyl-LL-2,6-diaminoheptanedioate => LL-2,6-Diaminoheptanedioate. N-Succinyl-LL-2,6-diaminoheptanedioate + H2O <=> Succinate + LL-2,6-Diaminoheptanedioate (R02734, EC 3.5.1.18). Catalysed by succinyl-diaminopimelate desuccinylase: DESME_07480.
Step 8: LL-2,6-Diaminoheptanedioate <=> meso-2,6-Diaminoheptanedioate. Reaction R02735 (DESME_12035), as in step 6 of module M00527.
Step 9: meso-2,6-Diaminoheptanedioate => L-Lysine. Reaction R00451 (DESME_15655), as in step 7 of module M00527.

## Further reactions
  meso-2,6-Diaminoheptanedioate => UDP-N-acetylmuramoyl-L-alanyl-gamma-D-glutamyl-meso-2,6-diaminopimelate. ATP + UDP-N-acetylmuramoyl-L-alanyl-D-glutamate + meso-2,6-Diaminoheptanedioate <=> ADP + Orthophosphate + UDP-N-acetylmuramoyl-L-alanyl-gamma-D-glutamyl-meso-2,6-diaminopimelate (R02788, EC 6.3.2.13). Catalysed by UDP-N-acetylmuramoyl-L-alanyl-D-glutamate--2,6-diaminopimelate ligase: DESME_12365.
  UDP-N-acetylmuramoyl-L-alanyl-gamma-D-glutamyl-meso-2,6-diaminopimelate => UDP-N-acetylmuramoyl-L-alanyl-D-glutamyl-6-carboxy-L-lysyl-D-alanyl-D-alanine. ATP + UDP-N-acetylmuramoyl-L-alanyl-gamma-D-glutamyl-meso-2,6-diaminopimelate + D-Alanyl-D-alanine <=> ADP + Orthophosphate + UDP-N-acetylmuramoyl-L-alanyl-D-glutamyl-6-carboxy-L-lysyl-D-alanyl-D-alanine (R04617, EC 6.3.2.10). Catalysed by UDP-N-acetylmuramoyl-tripeptide--D-alanyl-D-alanine ligase: DESME_12360.
  L-Homoserine <=> L-Aspartate 4-semialdehyde. L-Homoserine + NAD+ <=> L-Aspartate 4-semialdehyde + NADH + H+ (R01773, EC 1.1.1.3). Catalysed by homoserine dehydrogenase: DESME_05715.
  L-Homoserine <=> L-Aspartate 4-semialdehyde. L-Homoserine + NADP+ <=> L-Aspartate 4-semialdehyde + NADPH + H+ (R01775, EC 1.1.1.3). Catalysed by homoserine dehydrogenase: DESME_05715.

## Compounds on the reference map, across all species
Acetyl-CoA; 2-Oxoglutarate; L-Lysine; L-Aspartate; L-Homoserine; 2-Oxoadipate; L-Aspartate 4-semialdehyde; N6-(L-1,3-Dicarboxypropyl)-L-lysine; LL-2,6-Diaminoheptanedioate; meso-2,6-Diaminoheptanedioate; L-2-Aminoadipate; (R)-2-Hydroxybutane-1,2,4-tricarboxylate; 4-Phospho-L-aspartate; L-2-Amino-6-oxoheptanedioate; 2,3,4,5-Tetrahydrodipicolinate; (Z)-But-1-ene-1,2,4-tricarboxylate; L-2-Aminoadipate 6-semialdehyde; N6-Acetyl-LL-2,6-diaminoheptanedioate; N-Succinyl-LL-2,6-diaminoheptanedioate; N-Succinyl-2-L-amino-6-oxoheptanedioate; UDP-N-acetylmuramoyl-L-alanyl-gamma-D-glutamyl-meso-2,6-diaminopimelate; UDP-N-acetylmuramoyl-L-alanyl-D-glutamyl-6-carboxy-L-lysyl-D-alanyl-D-alanine; alpha-Aminoadipoyl-S-acyl enzyme; N-Acetyl-L-2-amino-6-oxopimelate; L-2-Aminoadipate adenylate; Homoisocitrate; L-Pyrrolysine; LysW-gamma-L-alpha-aminoadipate; LysW-gamma-L-alpha-aminoadipyl 6-phosphate; LysW-gamma-L-alpha-aminoadipate 6-semialdehyde; LysW-gamma-L-lysine; (2S,4S)-4-Hydroxy-2,3,4,5-tetrahydrodipicolinate; (2R,3R)-3-Methylornithine; (2R,3R)-3-Methylornithinyl-N6-lysine; (2R,3R)-3-Methylglutamyl-5-semialdehyde-N6-lysine

## Modules complete in this genome
  Lysine biosynthesis, DAP aminotransferase pathway, aspartate => lysine (M00527)

## Related pathways
  Glycolysis / Gluconeogenesis; Citrate cycle (TCA cycle); Alanine, aspartate and glutamate metabolism; Glycine, serine and threonine metabolism; Lysine degradation; Peptidoglycan biosynthesis; Pyruvate metabolism
